EMBL GEMs Paraglaciecola polaris LMG 21857: Threonine and Lysine Metabolism
Organism: Paraglaciecola polaris LMG 21857
13 reactions and 17 genes.
The model file names no subsystems; reactions are grouped by the subsystem or pathway that their identifiers have in BiGG, VMH, KEGG or MetaCyc, so a group may be only a fragment of its pathway.

- L-Aspartate + ATP <-> 4-Phospho-L-aspartate + ADP in the cytosol. Aspartate kinase (EC 2.7.2.4), encoded by WP_007105657.1 or WP_007105800.1.
- L-Aspartate 4-semialdehyde + NADP+ + Phosphate <-> 4-Phospho-L-aspartate + H+ + NADPH in the cytosol. Aspartate-semialdehyde dehydrogenase (EC 1.2.1.11), encoded by WP_007106260.1.
- L-Allo-threonine + NADP+ <-> L-2-Amino-3-oxobutanoate + H+ + NADPH in the cytosol. L-allo-threonine dehydrogenase (EC 1.1.1.381), encoded by WP_007105091.1 or WP_007105418.1 or WP_007107033.1.
- L-Homoserine + NADP+ <-> L-Aspartate 4-semialdehyde + H+ + NADPH in the cytosol. Homoserine dehydrogenase (NADPH) (EC 1.1.1.3), encoded by WP_007105657.1.
- L-Aspartate 4-semialdehyde + Pyruvate -> 2,3-Dihydrodipicolinate + H+ + 2 H2O in the cytosol. Dihydrodipicolinate synthase, encoded by WP_007105552.1 or WP_007106539.1.
- 2,3-Dihydrodipicolinate + H+ + NADPH -> NADP+ + 2,3,4,5-Tetrahydrodipicolinate in the cytosol. Dihydrodipicolinate reductase (NADPH) (EC 1.3.1.26), encoded by WP_007105921.1.
- H2O + Succinyl-CoA + 2,3,4,5-Tetrahydrodipicolinate -> CoA + N-Succinyl-2-L-amino-6-oxoheptanedioate in the cytosol. Tetrahydrodipicolinate succinylase (EC 2.3.1.117), encoded by WP_007106222.1.
- 2-Oxoglutarate + N-Succinyl-LL-2,6-diaminoheptanedioate <-> L-Glutamate + N-Succinyl-2-L-amino-6-oxoheptanedioate in the cytosol. Succinyldiaminopimelate transaminase (EC 2.6.1.17), encoded by WP_007105771.1.
- ATP + L-Homoserine -> ADP + H+ + O-Phospho-L-homoserine in the cytosol. Homoserine kinase (EC 2.7.1.39), encoded by WP_040514902.1.
- H2O + O-Phospho-L-homoserine -> Phosphate + L-Threonine in the cytosol. Threonine synthase (EC 4.2.3.1), encoded by WP_007105655.1.
- H2O + N-Succinyl-LL-2,6-diaminoheptanedioate -> LL-2,6-Diaminoheptanedioate + Succinate in the cytosol. Succinyl-diaminopimelate desuccinylase (EC 3.5.1.18), encoded by WP_007103823.1 or WP_007104973.1.
- LL-2,6-Diaminoheptanedioate <-> Meso-2,6-Diaminoheptanedioate in the cytosol. Diaminopimelate epimerase (EC 5.1.1.7), encoded by WP_007106620.1.
- Meso-2,6-Diaminoheptanedioate + H+ -> CO2 + L-Lysine in the cytosol. Diaminopimelate decarboxylase (EC 4.1.1.20), encoded by WP_007106619.1.